EMBL GEMs Streptomyces atroolivaceus NRRL ISP 5137: Vitamins and Cofactor Biosynthesis
Organism: Streptomyces atroolivaceus NRRL ISP 5137
10 reactions and 8 genes.
The model file names no subsystems; reactions are grouped by the subsystem or pathway that their identifiers have in BiGG, VMH, KEGG or MetaCyc, so a group may be only a fragment of its pathway.

1. Acyl Carrier Protein Synthase, EC 3.6.1.-
   CoA + H2O -> 2 H+ + Pantetheine 4'-phosphate + Adenosine 3',5'-bisphosphate  (cytosol)
   Genes: ACWM3M_RS18605

2. Futalosine synthase
   Chorismate + H+ + IMP + Phosphoenolpyruvate -> CO2 + 2 Phosphate + Pyruvate + Futalosine  (cytosol)
   Genes: ACWM3M_RS14460

3. Futalosine hydrolase, EC 3.2.2.26
   H2O + Futalosine -> Hypoxanthine + De-hypoxanthine futalosine  (cytosol)

4. Dehypoxanthinylfutalosine cyclase
   2 S-Adenosyl-L-methionine + 2 Flavodoxin reduced + De-hypoxanthine futalosine -> 2 5'-Deoxyadenosine + 2 Flavodoxin semi oxidized + 2 L-Methionine + Cyclic de-hypoxanthine futalosine  (cytosol)
   Genes: mqnC or mqnE

5. 1,4-dihydroxy-6-naphthoate synthase
   Cyclic de-hypoxanthine futalosine -> 1,4-Dihydroxy-2-naphthoate + D-Glyceraldehyde  (cytosol)
   Genes: ACWM3M_RS15010

6. Hydroxymethylpyrimidine kinase (CTP)
   4-Amino-5-hydroxymethyl-2-methylpyrimidine + CTP -> 4-Amino-2-methyl-5-phosphomethylpyrimidine + CDP + H+  (cytosol)
   Genes: thiD

7. Hydroxymethylpyrimidine kinase (UTP)
   4-Amino-5-hydroxymethyl-2-methylpyrimidine + UTP -> 4-Amino-2-methyl-5-phosphomethylpyrimidine + H+ + UDP  (cytosol)
   Genes: thiD

8. Hydroxymethylpyrimidine kinase (GTP)
   4-Amino-5-hydroxymethyl-2-methylpyrimidine + GTP -> 4-Amino-2-methyl-5-phosphomethylpyrimidine + GDP + H+  (cytosol)
   Genes: thiD

9. 2C-methyl-D-erythritol 2,4 cyclodiphosphate dehydratase
   2-C-methyl-D-erythritol 2,4-cyclodiphosphate + H+ + Ferredoxin (reduced form 4:2) -> 1-hydroxy-2-methyl-2-(E)-butenyl 4-diphosphate + H2O + Ferredoxin (oxidized form 4:2)  (cytosol)
   Genes: ispG

10. Phosphopantothenate-cysteine ligase, EC 6.3.2.5
   D-4'-Phosphopantothenate + CTP + L-Cysteine -> N-((R)-4-Phosphopantothenoyl)-L-cysteine + CDP + H+ + Phosphate  (cytosol)
   Genes: coaBC

Genes: ACWM3M_RS18605, ACWM3M_RS15010, mqnC, mqnE, ACWM3M_RS14460, thiD, ispG, coaBC